Organism: Mitosporidium daphniae. Proteins placed by automatic annotation (unreviewed entries).

Other members. Genes: DI09_20p150 (A0A098VSN1)

Pathway: selenocysteinyl-tRNA(Sec) biosynthesis (aminoacyl-trna biosynthesis) in Mitosporidium daphniae.
